Terpenoid backbone biosynthesis in unclassified Rhodospirillaceae (metagenomic species pangenome msp_0830)
Subsystem of Gut microbiome atlas model msp_0830, a genome-scale metabolic model of unclassified Rhodospirillaceae (metagenomic species pangenome msp_0830). It holds 13 reactions.
The model file names no subsystems; reactions are grouped by the subsystem or pathway that their identifiers have in BiGG, VMH, KEGG or MetaCyc, so a group may be only a fragment of its pathway.

- 2 NADP + CoA + Mevalonic acid ⇌ 2 NADPH + 2 H+ + HMG-CoA in the cytosol. (R)-Mevalonate:NADP+ oxidoreductase (CoA acylating) (EC 1.1.1.34), no gene assigned.
- ATP + 5-phosphomevalonate ⇌ ADP + 5-diphosphomevalonate in the cytosol. ATP:(R)-5-phosphomevalonate phosphotransferase (EC 2.7.4.2), no gene assigned.
- ATP + 5-diphosphomevalonate → ADP + Phosphate + CO2 + Isopentenyldiphosphate in the cytosol. ATP:(R)-5-diphosphomevalonate carboxy-lyase (dehydrating) (EC 4.1.1.33), no gene assigned.
- Isopentenyldiphosphate ⇌ DMAPP in the cytosol. Isopentenyl-diphosphate delta3-delta2-isomerase (EC 5.3.3.2), no gene assigned.
- Isopentenyldiphosphate + DMAPP → PPi + Geranyldiphosphate in the cytosol. Dimethylallyl-diphosphate:isopentenyl-diphosphate (EC 2.5.1.1, 2.5.1.10, 2.5.1.29), no gene assigned.
- Isopentenyldiphosphate + Geranyldiphosphate → PPi + Farnesyldiphosphate in the cytosol. Geranyl-diphosphate:isopentenyl-diphosphate geranyltrans-transferase (EC 2.5.1.1, 2.5.1.10, 2.5.1.29), no gene assigned.
- 7 Isopentenyldiphosphate + Farnesyldiphosphate → 7 PPi + all trans Decaprenyl diphosphate in the cytosol. decaprenyl synthase (EC 2.5.1.91), no gene assigned.
- 7 Isopentenyldiphosphate + trans,trans,cis-Geranylgeranyl diphosphate → 7 PPi + Bactoprenyl diphosphate in the cytosol. di-trans,poly-cis-Decaprenyl-diphosphate:isopentenyl-diphosphate (EC 2.5.1.31), no gene assigned.
- CTP + 2-C-methyl-D-erythritol4-phosphate ⇌ PPi + 4--cytidine5-diphospho-2-C-methyl-D-erythritol in the cytosol. CTP: 2-C-Methyl-D-erythritol 4-phosphate cytidylyltransferase (EC 2.7.7.60), no gene assigned.
- NADP + 2-C-methyl-D-erythritol4-phosphate ⇌ NADPH + H+ + 1-deoxy-D-xylulose5-phosphate in the cytosol. 1-Deoxy-D-xylulose-5-phosphate isomeroreductase (EC 1.1.1.267), no gene assigned.
- 2-C-methyl-D-erythritol2-4-cyclodiphosphate + 2 Reducedferredoxin ⇌ H2O + 1-Hydroxy-2-methyl-2-butenyl 4-diphosphate + 2 Oxidizedferredoxin in the cytosol. (E)-4-hydroxy-3-methylbut-2-en-1-yl-diphosphate:oxidized ferredoxinoxidoreductase (hydrating) (EC 1.17.7.1), no gene assigned.
- NADPH + H+ + 1-Hydroxy-2-methyl-2-butenyl 4-diphosphate → H2O + NADP + Isopentenyldiphosphate in the cytosol. isopentenyl-diphosphate:NAD(P)+ oxidoreductase (EC 1.17.1.2), no gene assigned.
- NADH + H+ + 1-Hydroxy-2-methyl-2-butenyl 4-diphosphate → H2O + NAD + DMAPP in the cytosol. 1-hydroxy-2-methyl-2-(E)-butenyl 4-diphosphate reductase (dmpp) (EC 1.17.1.2), no gene assigned.